# RNA biosynthesis > RNA polymerase III-dependent transcription > transcription factor (TFIIIa)

Organism: Carpinus fangiana
Source: MapMan bin assignment (PLAZA 5.0)

Genes assigned to this bin (5):
- Cfa008143
- Cfa020612
- Cfa020344
- Cfa020349
- Cfa008139

Identifier: 15.4.2
Parent bin: RNA biosynthesis > RNA polymerase III-dependent transcription
